Regulon: Lj2g3v2985920 targets
Species: Lotus japonicus
Database: PlantRegMap
Method: promoter scan with the factor's binding motif, no further support

Genes with the motif in their promoter (719):
Lj0g3v0002769, Lj0g3v0003779, Lj0g3v0005679, Lj0g3v0006449, Lj0g3v0006799, Lj0g3v0007939, Lj0g3v0010229, Lj0g3v0011589, Lj0g3v0012159, Lj0g3v0013129, Lj0g3v0013519, Lj0g3v0013529, Lj0g3v0013809, Lj0g3v0013819, Lj0g3v0014399, Lj0g3v0016499, Lj0g3v0016549, Lj0g3v0017909, Lj0g3v0018239, Lj0g3v0018559, Lj0g3v0019669, Lj0g3v0020189, Lj0g3v0020309, Lj0g3v0022039, Lj0g3v0022049,
Lj0g3v0023029, Lj0g3v0023409, Lj0g3v0023649, Lj0g3v0027079, Lj0g3v0032219, Lj0g3v0032799, Lj0g3v0033019, Lj0g3v0033029, Lj0g3v0033169, Lj0g3v0036899, Lj0g3v0038449, Lj0g3v0038529, Lj0g3v0038789, Lj0g3v0039609, Lj0g3v0039689, Lj0g3v0041539, Lj0g3v0045899, Lj0g3v0045999, Lj0g3v0047089, Lj0g3v0048119, Lj0g3v0048809, Lj0g3v0055999, Lj0g3v0058499, Lj0g3v0059699, Lj0g3v0061009,
Lj0g3v0061119, Lj0g3v0061229, Lj0g3v0061439, Lj0g3v0061569, Lj0g3v0062289, Lj0g3v0064899, Lj0g3v0067129, Lj0g3v0068049, Lj0g3v0068729, Lj0g3v0069859, Lj0g3v0072399, Lj0g3v0075389, Lj0g3v0075519, Lj0g3v0077589, Lj0g3v0077739, Lj0g3v0077899, Lj0g3v0078309, Lj0g3v0079469, Lj0g3v0081839, Lj0g3v0082499, Lj0g3v0086379, Lj0g3v0088889, Lj0g3v0088909, Lj0g3v0090349, Lj0g3v0092629,
Lj0g3v0093159, Lj0g3v0094159, Lj0g3v0096979, Lj0g3v0097149, Lj0g3v0097159, Lj0g3v0097859, Lj0g3v0100719, Lj0g3v0103739, Lj0g3v0104059, Lj0g3v0104619, Lj0g3v0104699, Lj0g3v0107979, Lj0g3v0112709, Lj0g3v0113489, Lj0g3v0114969, Lj0g3v0116289, Lj0g3v0123599, Lj0g3v0124869, Lj0g3v0124879, Lj0g3v0126689, Lj0g3v0127389, Lj0g3v0127459, Lj0g3v0127469, Lj0g3v0129429, Lj0g3v0131489,
Lj0g3v0133299, Lj0g3v0136139, Lj0g3v0136279, Lj0g3v0136599, Lj0g3v0136609, Lj0g3v0136929, Lj0g3v0142049, Lj0g3v0144499, Lj0g3v0145339, Lj0g3v0146419, Lj0g3v0148099, Lj0g3v0148849, Lj0g3v0149429, Lj0g3v0149779, Lj0g3v0150099, Lj0g3v0151129, Lj0g3v0153369, Lj0g3v0153879, Lj0g3v0154649, Lj0g3v0154869, Lj0g3v0155199, Lj0g3v0159139, Lj0g3v0159609, Lj0g3v0160069, Lj0g3v0160429,
Lj0g3v0160709, Lj0g3v0161389, Lj0g3v0162689, Lj0g3v0162869, Lj0g3v0163769, Lj0g3v0164949, Lj0g3v0166199, Lj0g3v0167469, Lj0g3v0169789, Lj0g3v0173859, Lj0g3v0175289, Lj0g3v0175299, Lj0g3v0176139, Lj0g3v0176149, Lj0g3v0178739, Lj0g3v0178759, Lj0g3v0179919, Lj0g3v0184689, Lj0g3v0185079, Lj0g3v0188659, Lj0g3v0190599, Lj0g3v0191089, Lj0g3v0193419, Lj0g3v0194529, Lj0g3v0194719,
Lj0g3v0197129, Lj0g3v0198559, Lj0g3v0199849, Lj0g3v0200889, Lj0g3v0203989, Lj0g3v0205369, Lj0g3v0206569, Lj0g3v0206859, Lj0g3v0209869, Lj0g3v0210139, Lj0g3v0211939, Lj0g3v0212059, Lj0g3v0213419, Lj0g3v0217769, Lj0g3v0219519, Lj0g3v0220199, Lj0g3v0220359, Lj0g3v0222519, Lj0g3v0223919, Lj0g3v0229489, Lj0g3v0234099, Lj0g3v0238739, Lj0g3v0238749, Lj0g3v0238849, Lj0g3v0242599,
Lj0g3v0243689, Lj0g3v0243699, Lj0g3v0247009, Lj0g3v0251369, Lj0g3v0253779, Lj0g3v0255129, Lj0g3v0256069, Lj0g3v0256489, Lj0g3v0261549, Lj0g3v0261829, Lj0g3v0261879, Lj0g3v0262839, Lj0g3v0263239, Lj0g3v0263679, Lj0g3v0267819, Lj0g3v0271149, Lj0g3v0271279, Lj0g3v0271289, Lj0g3v0271819, Lj0g3v0272109, Lj0g3v0272209, Lj0g3v0272969, Lj0g3v0274009, Lj0g3v0274699, Lj0g3v0276529,
Lj0g3v0277369, Lj0g3v0278129, Lj0g3v0278719, Lj0g3v0280129, Lj0g3v0281329, Lj0g3v0281789, Lj0g3v0282799, Lj0g3v0283009, Lj0g3v0284509, Lj0g3v0284519, Lj0g3v0285119, Lj0g3v0286619, Lj0g3v0286929, Lj0g3v0288069, Lj0g3v0288229, Lj0g3v0288339, Lj0g3v0288499, Lj1g3v0013250, Lj1g3v0050900, Lj1g3v0050910, Lj1g3v0052250, Lj1g3v0112720, Lj1g3v0128870, Lj1g3v0174710, Lj1g3v0174730,
Lj1g3v0268980, Lj1g3v0270190, Lj1g3v0270200, Lj1g3v0270220, Lj1g3v0294700, Lj1g3v0415650, Lj1g3v0463500, Lj1g3v0525440, Lj1g3v0605110, Lj1g3v0682850, Lj1g3v0695050, Lj1g3v0786220, Lj1g3v0806580, Lj1g3v0841170, Lj1g3v0947460, Lj1g3v0948660, Lj1g3v0948720, Lj1g3v0968900, Lj1g3v1008910, Lj1g3v1034280, Lj1g3v1091320, Lj1g3v1180800, Lj1g3v1222320, Lj1g3v1276990, Lj1g3v1317010,
Lj1g3v1357920, Lj1g3v1386450, Lj1g3v1480640, Lj1g3v1602180, Lj1g3v1720040, Lj1g3v1733520, Lj1g3v1786310, Lj1g3v1787870, Lj1g3v1929140, Lj1g3v1931410, Lj1g3v1991490, Lj1g3v1991800, Lj1g3v2035170, Lj1g3v2065460, Lj1g3v2095630, Lj1g3v2095880, Lj1g3v2100390, Lj1g3v2153400, Lj1g3v2153430, Lj1g3v2184150, Lj1g3v2534950, Lj1g3v2612690, Lj1g3v2822720, Lj1g3v2822800, Lj1g3v2927350,
Lj1g3v2984480, Lj1g3v3023800, Lj1g3v3053820, Lj1g3v3103790, Lj1g3v3116480, Lj1g3v3137790, Lj1g3v3137930, Lj1g3v3218050, Lj1g3v3218050.3, Lj1g3v3218060, Lj1g3v3268800, Lj1g3v3268810, Lj1g3v3384610, Lj1g3v3404330, Lj1g3v3438800, Lj1g3v3542680, Lj1g3v3560230, Lj1g3v3648790, Lj1g3v3704920, Lj1g3v3716950, Lj1g3v3729390, Lj1g3v3767160, Lj1g3v3902460, Lj1g3v3904210, Lj1g3v3943620,
Lj1g3v4106890, Lj1g3v4106950.2, Lj1g3v4182270, Lj1g3v4252320, Lj1g3v4317620, Lj1g3v4419680, Lj1g3v4419690, Lj1g3v4419710, Lj1g3v4483830, Lj1g3v4564990, Lj1g3v4578700, Lj1g3v4578780, Lj1g3v4729230, Lj1g3v4752750, Lj1g3v4764360, Lj1g3v4765000, Lj1g3v4808790, Lj1g3v4808800, Lj1g3v4830230, Lj1g3v4830390, Lj1g3v4957650, Lj1g3v4957670, Lj1g3v5021120, Lj1g3v5034650, Lj1g3v5034680,
Lj1g3v5034690, Lj1g3v5034870, Lj2g3v0077530, Lj2g3v0104990, Lj2g3v0205750, Lj2g3v0227010, Lj2g3v0346250, Lj2g3v0440400, Lj2g3v0621080, Lj2g3v0635280, Lj2g3v0635970, Lj2g3v0636200, Lj2g3v0636510, Lj2g3v0694620, Lj2g3v0704920, Lj2g3v0741970, Lj2g3v0766740, Lj2g3v0766750, Lj2g3v0878890, Lj2g3v0879000, Lj2g3v0907480, Lj2g3v0911670, Lj2g3v0914860, Lj2g3v0914870, Lj2g3v0914880,
Lj2g3v0914920, Lj2g3v0914950, Lj2g3v0932910, Lj2g3v0946320, Lj2g3v1022650, Lj2g3v1034610, Lj2g3v1068310, Lj2g3v1171120, Lj2g3v1195290, Lj2g3v1242250, Lj2g3v1266120, Lj2g3v1326380, Lj2g3v1389520, Lj2g3v1392650, Lj2g3v1425550, Lj2g3v1436630, Lj2g3v1436970, Lj2g3v1438410, Lj2g3v1468210, Lj2g3v1470870, Lj2g3v1498190, Lj2g3v1499350, Lj2g3v1499360, Lj2g3v1499370, Lj2g3v1549980,
Lj2g3v1571990, Lj2g3v1646640, Lj2g3v1647850, Lj2g3v1659520, Lj2g3v1695260, Lj2g3v1734770, Lj2g3v1831970, Lj2g3v1834040, Lj2g3v1836110, Lj2g3v1836120, Lj2g3v1984670, Lj2g3v1984710, Lj2g3v1984720, Lj2g3v2000320, Lj2g3v2002030, Lj2g3v2017310, Lj2g3v2051040, Lj2g3v2051150, Lj2g3v2088400, Lj2g3v2099850, Lj2g3v2124910, Lj2g3v2197640, Lj2g3v2222870, Lj2g3v2222880, Lj2g3v2223020,
Lj2g3v2256250, Lj2g3v2290630, Lj2g3v2314920, Lj2g3v2351580, Lj2g3v2400310, Lj2g3v2414710, Lj2g3v2507960, Lj2g3v2537530, Lj2g3v2537540, Lj2g3v2661790, Lj2g3v2661800, Lj2g3v2843490, Lj2g3v2843600, Lj2g3v2843640, Lj2g3v2904610, Lj2g3v2904850, Lj2g3v3058520, Lj2g3v3072950, Lj2g3v3086520, Lj2g3v3109840, Lj2g3v3149210, Lj2g3v3184290, Lj2g3v3224420, Lj2g3v3339320, Lj2g3v3339450,
Lj3g3v0014470, Lj3g3v0290600, Lj3g3v0428590, Lj3g3v0461020, Lj3g3v0461640, Lj3g3v0463540, Lj3g3v0478160, Lj3g3v0599580, Lj3g3v0684930, Lj3g3v0685950, Lj3g3v0797320, Lj3g3v0929290, Lj3g3v0938120, Lj3g3v0950400, Lj3g3v0950440, Lj3g3v0951110, Lj3g3v1014350, Lj3g3v1048870, Lj3g3v1101750, Lj3g3v1113030, Lj3g3v1113060, Lj3g3v1113070, Lj3g3v1126810, Lj3g3v1131090, Lj3g3v1131210,
Lj3g3v1261100, Lj3g3v1261110, Lj3g3v1262260, Lj3g3v1339060, Lj3g3v1476900, Lj3g3v1487030, Lj3g3v1617180, Lj3g3v1642270, Lj3g3v1642280, Lj3g3v1729090, Lj3g3v1778800, Lj3g3v1844270, Lj3g3v1896460, Lj3g3v2027380, Lj3g3v2054310, Lj3g3v2168460, Lj3g3v2170510, Lj3g3v2172670, Lj3g3v2248240, Lj3g3v2248250, Lj3g3v2282430, Lj3g3v2314150, Lj3g3v2315390, Lj3g3v2316680, Lj3g3v2320540,
Lj3g3v2438630, Lj3g3v2443200, Lj3g3v2477720, Lj3g3v2517890, Lj3g3v2519990, Lj3g3v2575910, Lj3g3v2576630, Lj3g3v2635570, Lj3g3v2645600, Lj3g3v2703580, Lj3g3v2720230, Lj3g3v2746130, Lj3g3v2766170, Lj3g3v2809830, Lj3g3v2809840, Lj3g3v2886990, Lj3g3v2928420, Lj3g3v2928430, Lj3g3v2948510, Lj3g3v2981800, Lj3g3v2995610, Lj3g3v2995810, Lj3g3v2996080, Lj3g3v3033300, Lj3g3v3056710,
Lj3g3v3056720, Lj3g3v3056750, Lj3g3v3236610, Lj3g3v3281630, Lj3g3v3302740, Lj3g3v3312860, Lj3g3v3363260, Lj3g3v3527140, Lj3g3v3541710, Lj4g3v0119710, Lj4g3v0119720, Lj4g3v0120130, Lj4g3v0133520, Lj4g3v0151510, Lj4g3v0232960, Lj4g3v0321570, Lj4g3v0321580, Lj4g3v0332630, Lj4g3v0336820, Lj4g3v0450080, Lj4g3v0462740, Lj4g3v0473280, Lj4g3v0483960, Lj4g3v0485740, Lj4g3v0486150,
Lj4g3v0496470, Lj4g3v0537670, Lj4g3v0587820, Lj4g3v0620080, Lj4g3v0620740, Lj4g3v0633580, Lj4g3v0643940, Lj4g3v0668220, Lj4g3v0669600, Lj4g3v0686440, Lj4g3v0709680, Lj4g3v0709700, Lj4g3v0709710, Lj4g3v0758350, Lj4g3v0843090, Lj4g3v0843100, Lj4g3v0865390, Lj4g3v0865400, Lj4g3v0867470, Lj4g3v1062240, Lj4g3v1072340, Lj4g3v1073440, Lj4g3v1108200, Lj4g3v1202030, Lj4g3v1212380,
Lj4g3v1215020, Lj4g3v1273710, Lj4g3v1327640, Lj4g3v1327680, Lj4g3v1327690, Lj4g3v1329120, Lj4g3v1334740, Lj4g3v1389090, Lj4g3v1399580, Lj4g3v1598230, Lj4g3v1600410, Lj4g3v1881990, Lj4g3v1989860, Lj4g3v2017230, Lj4g3v2020370, Lj4g3v2046130, Lj4g3v2046140, Lj4g3v2118240, Lj4g3v2140240, Lj4g3v2172810, Lj4g3v2172940, Lj4g3v2225710, Lj4g3v2253790, Lj4g3v2253800, Lj4g3v2267300,
Lj4g3v2292350, Lj4g3v2336860, Lj4g3v2336870, Lj4g3v2379450, Lj4g3v2578270, Lj4g3v2578280, Lj4g3v2603780, Lj4g3v2604010, Lj4g3v2644150, Lj4g3v2728250, Lj4g3v2754420, Lj4g3v2788190, Lj4g3v2820010, Lj4g3v2820040, Lj4g3v2871870, Lj4g3v2917580, Lj4g3v2917590, Lj4g3v2973630, Lj4g3v2973640, Lj4g3v2973650, Lj4g3v2991220, Lj4g3v3002680, Lj4g3v3019470, Lj4g3v3082770, Lj4g3v3115110,
Lj4g3v3116180, Lj5g3v0035500, Lj5g3v0035510, Lj5g3v0080910, Lj5g3v0108280, Lj5g3v0279110, Lj5g3v0279120, Lj5g3v0296210, Lj5g3v0308470, Lj5g3v0308740, Lj5g3v0308750, Lj5g3v0308860, Lj5g3v0471380, Lj5g3v0471390, Lj5g3v0529160, Lj5g3v0529180, Lj5g3v0529210, Lj5g3v0539650, Lj5g3v0551220, Lj5g3v0614840, Lj5g3v0615050, Lj5g3v0659850, Lj5g3v0659880, Lj5g3v0670540, Lj5g3v0670760,
Lj5g3v0670810, Lj5g3v0703340, Lj5g3v0710890, Lj5g3v0724520, Lj5g3v0842410, Lj5g3v0866910, Lj5g3v0875440, Lj5g3v0931450, Lj5g3v0962650, Lj5g3v0975440, Lj5g3v0975700, Lj5g3v1003110, Lj5g3v1017060, Lj5g3v1017070, Lj5g3v1062580, Lj5g3v1174210, Lj5g3v1174430, Lj5g3v1174450, Lj5g3v1201210, Lj5g3v1206560, Lj5g3v1206630, Lj5g3v1412880, Lj5g3v1427900, Lj5g3v1452310, Lj5g3v1452320,
Lj5g3v1597280, Lj5g3v1600720, Lj5g3v1696930, Lj5g3v1697800, Lj5g3v1749320, Lj5g3v1814920, Lj5g3v1853050, Lj5g3v1953000, Lj5g3v1957000, Lj5g3v2013880, Lj5g3v2045100, Lj5g3v2045460, Lj5g3v2045680, Lj5g3v2113590, Lj5g3v2123620, Lj5g3v2123630, Lj5g3v2152660, Lj5g3v2166080, Lj5g3v2169420, Lj5g3v2179960, Lj5g3v2217200, Lj5g3v2263870, Lj6g3v0014520, Lj6g3v0028900, Lj6g3v0057830,
Lj6g3v0085420, Lj6g3v0098580, Lj6g3v0227610, Lj6g3v0280840, Lj6g3v0291930, Lj6g3v0326360, Lj6g3v0326370, Lj6g3v0463420, Lj6g3v0561850, Lj6g3v0647480, Lj6g3v0647540, Lj6g3v0647550, Lj6g3v0815760, Lj6g3v0820240, Lj6g3v0871220, Lj6g3v0922180, Lj6g3v0925820, Lj6g3v0935890, Lj6g3v1077160, Lj6g3v1088710, Lj6g3v1104930, Lj6g3v1329810, Lj6g3v1372050, Lj6g3v1372060, Lj6g3v1449690.2,
Lj6g3v1465040, Lj6g3v1628420, Lj6g3v1880290, Lj6g3v1881440, Lj6g3v1887760, Lj6g3v1946220, Lj6g3v2006850, Lj6g3v2044620, Lj6g3v2082550, Lj6g3v2171770, Lj6g3v2192310, Lj6g3v2193420, Lj6g3v2193430, Lj6g3v2203730, Lj6g3v2232300, Lj6g3v2257830, Lj6g3v2258840, Lj6g3v2274370, Ljchlorog3v0000380
